Cell division > DNA replication > organelle machinery > RNA primer removal > mitochondrial RNA exonuclease
Zea mays, MapMan bin assignment (MapMan store resource 537)

Identifier: 13.1.6.6.2
Parent bin: Cell division > DNA replication > organelle machinery > RNA primer removal

Genes assigned to this bin (1):
- LOC100285516 (DNA polymerase I)
